Ribosome - Pseudomonas synxantha LBUM223
KEGG pathway pfb03010
Organism: Pseudomonas synxantha LBUM223 (Prokaryotes > Bacteria > other Gammaproteobacteria > Pseudomonas)
The steps and any description are KEGG's general ones. This genome's genes are matched to them by orthology.
Class: Genetic Information Processing > Translation

Genes:
- VO64_5937: 16S ribosomal RNA [K01977]
- VO64_5951: 16S ribosomal RNA [K01977]
- VO64_5964: 16S ribosomal RNA [K01977]
- VO64_5975: 16S ribosomal RNA [K01977]
- VO64_5977: 16S ribosomal RNA [K01977]
- VO64_5988: 16S ribosomal RNA [K01977]
- VO64_5934: 23S ribosomal RNA [K01980]
- VO64_5948: 23S ribosomal RNA [K01980]
- VO64_5961: 23S ribosomal RNA [K01980]
- VO64_5972: 23S ribosomal RNA [K01980]
- VO64_5980: 23S ribosomal RNA [K01980]
- VO64_5991: 23S ribosomal RNA [K01980]
- VO64_5933: 5S ribosomal RNA [K01985]
- VO64_5947: 5S ribosomal RNA [K01985]
- VO64_5960: 5S ribosomal RNA [K01985]
- VO64_5971: 5S ribosomal RNA [K01985]
- VO64_5981: 5S ribosomal RNA [K01985]
- VO64_5982: 5S ribosomal RNA [K01985]
- VO64_5992: 5S ribosomal RNA [K01985]
- VO64_4771: SSU ribosomal protein S1p [K02945]
- VO64_4429: SSU ribosomal protein S2p (SAe) [K02967]
- VO64_2413: SSU ribosomal protein S3p (S3e) [K02982]
- VO64_2394: SSU ribosomal protein S4p (S9e) [K02986]
- VO64_2401: SSU ribosomal protein S5p (S2e) [K02988]
- VO64_3607: SSU ribosomal protein S6p [K02990]
- VO64_2423: SSU ribosomal protein S7p (S5e) [K02992]
- VO64_2405: SSU ribosomal protein S8p (S15Ae) [K02994]
- VO64_3925: SSU ribosomal protein S9p (S16e) [K02996]
- VO64_2395: SSU ribosomal protein S11p (S14e) [K02948]
- VO64_2424: SSU ribosomal protein S12p (S23e) [K02950]
- VO64_2396: SSU ribosomal protein S13p (S18e) [K02952]
- VO64_2406: SSU ribosomal protein S14p (S29e) SSU ribosomal protein S14p (S29e), zinc-independent [K02954]
- VO64_2094: SSU ribosomal protein S15p (S13e) [K02956]
- VO64_1888: SSU ribosomal protein S16p [K02959]
- VO64_2410: SSU ribosomal protein S17p (S11e) [K02961]
- VO64_3608: SSU ribosomal protein S18p SSU ribosomal [K02963]
- VO64_2415: SSU ribosomal protein S19p (S15e) [K02965]
- VO64_3847: SSU ribosomal protein S20p [K02968]
- VO64_2477: SSU ribosomal protein S21p [K02970]
- VO64_2429: LSU ribosomal protein L1p (L10Ae) [K02863]
- VO64_2416: LSU ribosomal protein L2p (L8e) [K02886]
- VO64_2419: LSU ribosomal protein L3p (L3e) [K02906]
- VO64_2418: LSU ribosomal protein L4p (L1e) [K02926]
- VO64_2407: LSU ribosomal protein L5p (L11e) [K02931]
- VO64_3610: LSU ribosomal protein L9p [K02939]
- VO64_2428: LSU ribosomal protein L10p (P0) [K02864]
- VO64_2430: LSU ribosomal protein L11p (L12e) [K02867]
- VO64_2427: LSU ribosomal protein L7/L12 (P1/P2) [K02935]
- VO64_3924: LSU ribosomal protein L13p (L13Ae) [K02871]
- VO64_2409: LSU ribosomal protein L14p (L23e) [K02874]
- VO64_2399: LSU ribosomal protein L15p (L27Ae) [K02876]
- VO64_2392: LSU ribosomal protein L17p [K02879]
- VO64_2402: LSU ribosomal protein L18p (L5e) [K02881]
- VO64_1885: LSU ribosomal protein L19p [K02884]
- VO64_1224: LSU ribosomal protein L20p [K02887]
- VO64_2012: LSU ribosomal protein L21p [K02888]
- VO64_2414: LSU ribosomal protein L22p (L17e) [K02890]
- VO64_2417: LSU ribosomal protein L23p (L23Ae) [K02892]
- VO64_2408: LSU ribosomal protein L24p (L26e) [K02895]
- VO64_3810: LSU ribosomal protein L25p [K02897]
- VO64_2011: LSU ribosomal protein L27p [K02899]
- VO64_2870: LSU ribosomal protein L28p [K02902]
- VO64_2411: LSU ribosomal protein L29p (L35e) [K02904]
- VO64_2400: LSU ribosomal protein L30p (L7e) [K02907]
- VO64_3480: LSU ribosomal protein L31p LSU ribosomal [K02909]
- VO64_4227: LSU ribosomal protein L31p LSU ribosomal [K02909]
- VO64_1554: LSU ribosomal protein L32p [K02911]
- VO64_2869: LSU ribosomal protein L33p LSU ribosomal [K02913]
- VO64_1225: LSU ribosomal protein L35p [K02916]
- VO64_2397: LSU ribosomal protein L36p [K02919]
